Non-phosphorylated Entner-Doudoroff pathway in Alteracholeplasma palmae J233

Genome GCF_000968055.1 (Mycoplasmota); 3 of 11 orthologous groups present.

- GntF, Gluconate kinase (COG1070; EC 2.7.1.12): BN854_RS03290 (WP_026658268.1, 471 aa)
  D-gluconate + ATP = 6-phospho-D-gluconate + ADP + H(+)
- Gad, Gluconate dehydratase (COG4948; EC 4.2.1.39): BN854_RS04955 (WP_026660568.1, 366 aa)
  D-gluconate = 2-dehydro-3-deoxy-D-gluconate + H2O
- GarK, Glycerate 2-kinase (COG1929; EC 2.7.1.165): BN854_RS01590 (WP_026656060.1, 379 aa)
  (R)-glycerate + ATP = (2R)-2-phosphoglycerate + ADP + H(+)
Not found in this genome: Gdh (COG1063), Gld (COG2303), Gnl (COG3386), GntK (COG3265), CutA (COG1529), CutB (COG1319), CutC (COG2080), GckA (COG2379)
